Glycine biosynthesis in Ditibartonella apihabitans

Class: Amino-acid biosynthesis. Proteins placed by automatic annotation (unreviewed entries).

Sub-pathway: glycine from L-serine
Step 1 of 1: glycine hydroxymethyltransferase (EC 2.1.2.1). Genes: glyA (BBC0178_010210, A0A1U9MB25)
  (6R)-5,10-methylene-5,6,7,8-tetrahydrofolate + glycine + H2O = (6S)-5,6,7,8-tetrahydrofolate + L-serine [RHEA:15481]
